# Cell cycle organisation > cell cycle control > cyclin-dependent regulation > cyclin-dependent protein kinase complex > catalytic component CDKA

Organism: Marchantia polymorpha
Source: MapMan bin assignment (PLAZA 5.0)

Genes assigned to this bin (1):
- Mapoly0031s0083

Identifier: 13.1.1.2.1
Parent bin: Cell cycle organisation > cell cycle control > cyclin-dependent regulation > cyclin-dependent protein kinase complex
